Tetrahydrofolate biosynthesis in Solilutibacter silvestris

Class: Cofactor biosynthesis. Proteins placed by automatic annotation (unreviewed entries).

Sub-pathway: 2-amino-4-hydroxy-6-hydroxymethyl-7,8-dihydropteridine diphosphate from 7,8-dihydroneopterin triphosphate
Step 3 of 4: dihydroneopterin aldolase (EC 4.1.2.25); 7,8-dihydroneopterin epimerase (EC 5.1.99.8). Genes: Lysil_0556 (A0A2K1Q1W0)
  7,8-dihydroneopterin = 6-hydroxymethyl-7,8-dihydropterin + glycolaldehyde [RHEA:10540]
  7,8-dihydroneopterin = 7,8-dihydromonapterin [RHEA:45328]

Sub-pathway: 7,8-dihydrofolate from 2-amino-4-hydroxy-6-hydroxymethyl-7,8-dihydropteridine diphosphate and 4-aminobenzoate
Step 1 of 2: dihydropteroate synthase (EC 2.5.1.15). Genes: Lysil_1312 (A0A2K1Q3U0)
  (7,8-dihydropterin-6-yl)methyl diphosphate + 4-aminobenzoate = 7,8-dihydropteroate + diphosphate [RHEA:19949]
Step 2 of 2: tetrahydrofolate synthase (EC 6.3.2.17); dihydrofolate synthase (EC 6.3.2.12). Genes: Lysil_1228 (A0A2K1Q3I4)
  (6S)-5,6,7,8-tetrahydrofolyl-(gamma-L-Glu)(n) + L-glutamate + ATP = (6S)-5,6,7,8-tetrahydrofolyl-(gamma-L-Glu)(n+1) + ADP + phosphate + H(+) [RHEA:10580]
  7,8-dihydropteroate + L-glutamate + ATP = 7,8-dihydrofolate + ADP + phosphate + H(+) [RHEA:23584]
  10-formyltetrahydrofolyl-(gamma-L-Glu)(n) + L-glutamate + ATP = 10-formyltetrahydrofolyl-(gamma-L-Glu)(n+1) + ADP + phosphate + H(+) [RHEA:51904]
  (6R)-5,10-methylenetetrahydrofolyl-(gamma-L-Glu)(n) + L-glutamate + ATP = (6R)-5,10-methylenetetrahydrofolyl-(gamma-L-Glu)(n+1) + ADP + phosphate + H(+) [RHEA:51912]

Sub-pathway: 5,6,7,8-tetrahydrofolate from 7,8-dihydrofolate
Step 1 of 1: dihydrofolate reductase (EC 1.5.1.3). Genes: Lysil_1679 (A0A2K1PXI7)
  (6S)-5,6,7,8-tetrahydrofolate + NADP(+) = 7,8-dihydrofolate + NADPH + H(+) [RHEA:15009]

Not placed at a step:
Other members. Genes: Lysil_2152 (A0A2K1PYW0), Lysil_0557 (A0A2K1Q1K4)
